Pantothenate and CoA biosynthesis - Phyllobacterium meliloti
KEGG pathway pmel00770
Organism: Phyllobacterium meliloti (Prokaryotes > Bacteria > Alphaproteobacteria > Phyllobacterium)
Projected from a reference pathway through KEGG orthologs, so not all of it need apply to this organism.
Only part of this genome's gene assignments is listed here.
Class: Metabolism > Metabolism of cofactors and vitamins

## Reactions
  Pantetheine 4'-phosphate <=> Dephospho-CoA. ATP + Pantetheine 4'-phosphate <=> Diphosphate + Dephospho-CoA (R03035, EC 2.7.7.3). Catalysed by pantetheine-phosphate adenylyltransferase: coaD (LLE53_005805).
  L-Valine <=> 3-Methyl-2-oxobutanoic acid. L-Valine + 2-Oxoglutarate <=> 3-Methyl-2-oxobutanoic acid + L-Glutamate (R01214, EC 2.6.1.42). Catalysed by branched-chain amino acid aminotransferase: LLE53_001335.
  (R)-Pantoate + beta-Alanine => Pantothenate. ATP + (R)-Pantoate + beta-Alanine <=> AMP + Diphosphate + Pantothenate (R02473, EC 6.3.2.1). Catalysed by pantoate--beta-alanine ligase: panC (LLE53_008835).
  Pantothenate => D-4'-Phosphopantothenate. ATP + Pantothenate <=> ADP + D-4'-Phosphopantothenate (R03018, EC 2.7.1.33). Catalysed by type I pantothenate kinase: coaA (LLE53_015175).
  Pantetheine 4'-phosphate <=> Dephospho-CoA. Dephospho-CoA + H2O <=> Pantetheine 4'-phosphate + AMP (R03036, EC 3.6.1.9). Catalysed by nucleoside triphosphate diphosphatase: mazG (LLE53_006265).
  CoA + Apo-[acyl-carrier protein] => Acyl-carrier protein + Adenosine 3',5'-bisphosphate. CoA + Apo-[acyl-carrier protein] <=> Adenosine 3',5'-bisphosphate + Acyl-carrier protein (R01625, EC 2.7.8.7). Catalysed by holo-[acyl-carrier protein] synthase: acpS (LLE53_008910).
  Pyruvate => (S)-2-Acetolactate. (S)-2-Acetolactate + CO2 <=> 2 Pyruvate (R00226, EC 2.2.1.6). Catalysed by acetolactate synthase I/III small subunit: ilvN (LLE53_002455).
  (S)-2-Acetolactate => (R)-2,3-Dihydroxy-3-methylbutanoate. (R)-2,3-Dihydroxy-3-methylbutanoate + NADP+ <=> (S)-2-Acetolactate + NADPH + H+ (R04439, EC 1.1.1.86). Catalysed by ketol-acid reductoisomerase: ilvC (LLE53_002535).
  (R)-2,3-Dihydroxy-3-methylbutanoate => 3-Methyl-2-oxobutanoic acid. (R)-2,3-Dihydroxy-3-methylbutanoate <=> 3-Methyl-2-oxobutanoic acid + H2O (R04441, EC 4.2.1.9). Catalysed by dihydroxy-acid dehydratase: ilvD (LLE53_012350), ilvD (LLE53_014400).
  5,6-Dihydrouracil <=> Uracil. 5,6-Dihydrouracil + NAD+ <=> Uracil + NADH + H+ (R00977, EC 1.3.1.1). Catalysed by dihydropyrimidine dehydrogenase (NAD+) subunit PreA: preA (LLE53_014455).
  5,6-Dihydrouracil => 3-Ureidopropionate. 5,6-Dihydrouracil + H2O <=> 3-Ureidopropionate (R02269, EC 3.5.2.2). Catalysed by dihydropyrimidinase: hydA (LLE53_014480).
  Pantetheine => Pantetheine 4'-phosphate. ATP + Pantetheine <=> ADP + Pantetheine 4'-phosphate (R02971, EC 2.7.1.33). Catalysed by type I pantothenate kinase: coaA.
  N-((R)-Pantothenoyl)-L-cysteine => (R)-4'-Phosphopantothenoyl-L-cysteine. ATP + N-((R)-Pantothenoyl)-L-cysteine <=> ADP + (R)-4'-Phosphopantothenoyl-L-cysteine (R04391, EC 2.7.1.33). Catalysed by type I pantothenate kinase: coaA.

## Modules complete in this genome
  Valine/isoleucine biosynthesis, pyruvate => valine / 2-oxobutanoate => isoleucine (M00019)
  Pyrimidine degradation, uracil => beta-alanine, thymine => 3-aminoisobutanoate (M00046)
  Coenzyme A biosynthesis, pantothenate => CoA (M00120)
